# Solute transport > carrier-mediated transport > CPA superfamily > CPA-2 family

Organism: Digitaria exilis
Source: MapMan bin assignment (PLAZA 5.0)

Solute transport > carrier-mediated transport > CPA superfamily > CPA-2 family > proton:monovalent cation antiporter (CHX) (34):
Dexi3A01G0035600, Dexi3B01G0028740, Dexi2A01G0024870, Dexi3B01G0021750, Dexi6B01G0001700, Dexi3A01G0035610, Dexi3A01G0020680, Dexi5B01G0030920, Dexi5A01G0030610, Dexi1A01G0025000, Dexi3B01G0026260, Dexi3A01G0008910, Dexi6B01G0001680, Dexi3A01G0027800, Dexi3A01G0025550, Dexi3B01G0002850, Dexi3A01G0021170, Dexi3B01G0037470, Dexi8B01G0000490, Dexi3B01G0037480, Dexi2B01G0023580, Dexi6A01G0001920, Dexi3A01G0002760, Dexi3B01G0021210, DexiUA01G0007010,
Dexi6A01G0001910, Dexi9A01G0002550, Dexi9B01G0002300, Dexi3B01G0009040, Dexi3A01G0000480, Dexi8A01G0000520, Dexi3B01G0000540, Dexi1B01G0023860, Dexi3B01G0038580

Solute transport > carrier-mediated transport > CPA superfamily > CPA-2 family > proton:potassium cation antiporter (KEA) (7):
- Dexi9B01G0047830
- Dexi3A01G0035660
- Dexi7B01G0024100
- Dexi7A01G0023480
- Dexi4B01G0015350
- Dexi3B01G0037530
- Dexi4A01G0015400

Identifier: 24.2.8.2
Parent bin: Solute transport > carrier-mediated transport > CPA superfamily
Child terms with annotated genes: Solute transport > carrier-mediated transport > CPA superfamily > CPA-2 family > proton:monovalent cation antiporter (CHX) (34); Solute transport > carrier-mediated transport > CPA superfamily > CPA-2 family > proton:potassium cation antiporter (KEA) (7)
